Organism: Magnolia biondii
Source: MapMan bin assignment (PLAZA 5.0)

Component (2):
MBI01_g46731_MAGBIO, MBI19_g13636_MAGBIO

Component (1):
MBI10_g25981_MAGBIO

MapMan bin: Nucleotide metabolism > purines > catabolism > NSH1-NSH2 nucleoside hydrolase heterodimer
Identifier: 6.1.5.3
Parent bin: Nucleotide metabolism > purines > catabolism
Child terms with annotated genes: Nucleotide metabolism > purines > catabolism > NSH1-NSH2 nucleoside hydrolase heterodimer > component NSH1 (2); Nucleotide metabolism > purines > catabolism > NSH1-NSH2 nucleoside hydrolase heterodimer > component NSH2 (1)
